One subsystem of Vibrio_splendidus_S51_bc46_testmultiplegenomes (TheMEMOLab/SalmonMicrobialGenomeAtlas_SMGA), a genome-scale metabolic model of Vibrio splendidus: 6 reactions and 13 genes.
The model file names no subsystems; reactions are grouped by the subsystem or pathway that their identifiers have in BiGG, VMH, KEGG or MetaCyc, so a group may be only a fragment of its pathway.

1. glutathione NADP plus oxidoreductase, EC 1.6.4.2, 1.8.1.7
   Nicotinamide adenine dinucleotide phosphate + 2 Reduced glutathione => H+ + Nicotinamide adenine dinucleotide phosphate - reduced + Oxidized glutathione  (cytosol)
   Genes: Vibrio_splendidus_S51_bc46__testmultiplegenomes.RAST.CDS.46

2. glutathione hydrogen peroxide oxidoreductase, EC 1.11.1.9
   Hydrogen peroxide + 2 Reduced glutathione => 2 H2O + Oxidized glutathione  (cytosol)
   Genes: Vibrio_splendidus_S51_bc46__testmultiplegenomes.RAST.CDS.938

3. glutathione gamma glutamylaminopeptidase, EC 2.3.2.2, 3.4.19.13
   H2O + Reduced glutathione <=> L-Glutamate + Cys Gly  (cytosol)
   Genes: Vibrio_splendidus_S51_bc46__testmultiplegenomes.RAST.CDS.3097 or Vibrio_splendidus_S51_bc46__testmultiplegenomes.RAST.CDS.3554

4. L cysteinylglycine dipeptidase, EC 3.4.11.1, 3.4.11.2, 3.4.11.23
   H2O + Cys Gly <=> Glycine + L-Cysteine  (cytosol)
   Genes: Vibrio_splendidus_S51_bc46__testmultiplegenomes.RAST.CDS.2426 or Vibrio_splendidus_S51_bc46__testmultiplegenomes.RAST.CDS.2890 or Vibrio_splendidus_S51_bc46__testmultiplegenomes.RAST.CDS.1699 or Vibrio_splendidus_S51_bc46__testmultiplegenomes.RAST.CDS.2777 or Vibrio_splendidus_S51_bc46__testmultiplegenomes.RAST.CDS.2890 or Vibrio_splendidus_S51_bc46__testmultiplegenomes.RAST.CDS.605

5. L glutamate L cysteine gamma ligase ADP forming, EC 6.3.2.2
   ATP + L-Glutamate + L-Cysteine => H+ + ADP + Phosphate + Gamma-L-Glutamyl-L-cysteine  (cytosol)
   Genes: Vibrio_splendidus_S51_bc46__testmultiplegenomes.RAST.CDS.4124 or Vibrio_splendidus_S51_bc46__testmultiplegenomes.RAST.CDS.2663

6. gamma L glutamyl L cysteine glycine ligase ADP forming, EC 6.3.2.3
   ATP + Glycine + Gamma-L-Glutamyl-L-cysteine => H+ + ADP + Phosphate + Reduced glutathione  (cytosol)
   Genes: Vibrio_splendidus_S51_bc46__testmultiplegenomes.RAST.CDS.4121 or Vibrio_splendidus_S51_bc46__testmultiplegenomes.RAST.CDS.2728

Subsystem: Glutathione metabolism